# Fatty acid degradation - Maribacter cobaltidurans
KEGG pathway marb00071
Organism: Maribacter cobaltidurans (Prokaryotes > Bacteria > Bacteroidota > Maribacter)
Derived from the reference map by orthology, which does not show that the pathway is active here.
Class: Metabolism > Lipid metabolism

beta-Oxidation (module M00087, partly present):
1) Palmitoyl-CoA => trans-Hexadec-2-enoyl-CoA. Palmitoyl-CoA + FAD <=> trans-Hexadec-2-enoyl-CoA + FADH2 (R01279, EC 1.3.3.6). Catalysed by acyl-CoA oxidase: CJ263_04220.
2) trans-Hexadec-2-enoyl-CoA <=> (S)-3-Hydroxyhexadecanoyl-CoA. Reaction R04738. No gene is listed for this step.
3) (S)-3-Hydroxyhexadecanoyl-CoA <=> 3-Oxopalmitoyl-CoA. (S)-3-Hydroxyhexadecanoyl-CoA + NAD+ <=> 3-Oxopalmitoyl-CoA + NADH + H+ (R04737, EC 1.1.1.35). Catalysed by 3-hydroxyacyl-CoA dehydrogenase: CJ263_17545.
4) 3-Oxopalmitoyl-CoA <=> Tetradecanoyl-CoA + Acetyl-CoA. Tetradecanoyl-CoA + Acetyl-CoA <=> CoA + 3-Oxopalmitoyl-CoA (R03991, EC 2.3.1.16). Catalysed by acetyl-CoA acyltransferase: CJ263_17540.
5) Tetradecanoyl-CoA => trans-Tetradec-2-enoyl-CoA. Tetradecanoyl-CoA + FAD <=> trans-Tetradec-2-enoyl-CoA + FADH2 (R03990, EC 1.3.3.6). Catalysed by acyl-CoA oxidase: CJ263_04220.
6) trans-Tetradec-2-enoyl-CoA <=> (S)-3-Hydroxytetradecanoyl-CoA. Reaction R04740. No gene is listed for this step.
7) (S)-3-Hydroxytetradecanoyl-CoA <=> 3-Oxotetradecanoyl-CoA. (S)-3-Hydroxytetradecanoyl-CoA + NAD+ <=> 3-Oxotetradecanoyl-CoA + NADH (R04739, EC 1.1.1.35). Catalysed by 3-hydroxyacyl-CoA dehydrogenase: CJ263_17545.
8) 3-Oxotetradecanoyl-CoA <=> Lauroyl-CoA + Acetyl-CoA. Lauroyl-CoA + Acetyl-CoA <=> CoA + 3-Oxotetradecanoyl-CoA (R03858, EC 2.3.1.16). Catalysed by acetyl-CoA acyltransferase: CJ263_17540.
9) Lauroyl-CoA => 2-trans-Dodecenoyl-CoA. Lauroyl-CoA + FAD <=> 2-trans-Dodecenoyl-CoA + FADH2 (R03857, EC 1.3.3.6). Catalysed by acyl-CoA oxidase: CJ263_04220.
10) 2-trans-Dodecenoyl-CoA <=> (S)-3-Hydroxydodecanoyl-CoA. Reaction R04170. No gene is listed for this step.
11) (S)-3-Hydroxydodecanoyl-CoA <=> 3-Oxododecanoyl-CoA. (S)-3-Hydroxydodecanoyl-CoA + NAD+ <=> 3-Oxododecanoyl-CoA + NADH + H+ (R04741, EC 1.1.1.35). Catalysed by 3-hydroxyacyl-CoA dehydrogenase: CJ263_17545.
12) 3-Oxododecanoyl-CoA <=> Decanoyl-CoA + Acetyl-CoA. Decanoyl-CoA + Acetyl-CoA <=> CoA + 3-Oxododecanoyl-CoA (R04742, EC 2.3.1.16). Catalysed by acetyl-CoA acyltransferase: CJ263_17540.
13) Decanoyl-CoA => trans-Dec-2-enoyl-CoA. Decanoyl-CoA + FAD <=> trans-Dec-2-enoyl-CoA + FADH2 (R04754, EC 1.3.3.6). Catalysed by acyl-CoA oxidase: CJ263_04220.
14) trans-Dec-2-enoyl-CoA <=> (S)-Hydroxydecanoyl-CoA. Reaction R04744. No gene is listed for this step.
15) (S)-Hydroxydecanoyl-CoA <=> 3-Oxodecanoyl-CoA. (S)-Hydroxydecanoyl-CoA + NAD+ <=> 3-Oxodecanoyl-CoA + NADH + H+ (R04743, EC 1.1.1.35). Catalysed by 3-hydroxyacyl-CoA dehydrogenase: CJ263_17545.
16) 3-Oxodecanoyl-CoA <=> Octanoyl-CoA + Acetyl-CoA. Octanoyl-CoA + Acetyl-CoA <=> CoA + 3-Oxodecanoyl-CoA (R03778, EC 2.3.1.16). Catalysed by acetyl-CoA acyltransferase: CJ263_17540.
17) Octanoyl-CoA => trans-Oct-2-enoyl-CoA. Octanoyl-CoA + FAD <=> trans-Oct-2-enoyl-CoA + FADH2 (R03777, EC 1.3.3.6). Catalysed by acyl-CoA oxidase: CJ263_04220.
18) trans-Oct-2-enoyl-CoA <=> (S)-3-Hydroxyoctanoyl-CoA. Reaction R04746. No gene is listed for this step.
19) (S)-3-Hydroxyoctanoyl-CoA <=> 3-Oxooctanoyl-CoA. (S)-3-Hydroxyoctanoyl-CoA + NAD+ <=> 3-Oxooctanoyl-CoA + NADH + H+ (R04745, EC 1.1.1.35). Catalysed by 3-hydroxyacyl-CoA dehydrogenase: CJ263_17545.
20) 3-Oxooctanoyl-CoA <=> Hexanoyl-CoA + Acetyl-CoA. Hexanoyl-CoA + Acetyl-CoA <=> CoA + 3-Oxooctanoyl-CoA (R04747, EC 2.3.1.16). Catalysed by acetyl-CoA acyltransferase: CJ263_17540.
21) Hexanoyl-CoA => trans-Hex-2-enoyl-CoA. Hexanoyl-CoA + FAD <=> trans-Hex-2-enoyl-CoA + FADH2 (R04751, EC 1.3.3.6). Catalysed by acyl-CoA oxidase: CJ263_04220.
22) trans-Hex-2-enoyl-CoA <=> (S)-Hydroxyhexanoyl-CoA. Reaction R04749. No gene is listed for this step.
23) (S)-Hydroxyhexanoyl-CoA <=> 3-Oxohexanoyl-CoA. (S)-Hydroxyhexanoyl-CoA + NAD+ <=> 3-Oxohexanoyl-CoA + NADH + H+ (R04748, EC 1.1.1.35). Catalysed by 3-hydroxyacyl-CoA dehydrogenase: CJ263_17545.
24) 3-Oxohexanoyl-CoA <=> Butanoyl-CoA + Acetyl-CoA. Acetyl-CoA + Butanoyl-CoA <=> CoA + 3-Oxohexanoyl-CoA (R01177, EC 2.3.1.16, 2.3.1.9). Catalysed by acetyl-CoA C-acetyltransferase: CJ263_15230; acetyl-CoA acyltransferase: CJ263_17540.
25) Butanoyl-CoA => Crotonoyl-CoA. Butanoyl-CoA + FAD <=> FADH2 + Crotonoyl-CoA (R01175, EC 1.3.3.6). Catalysed by acyl-CoA oxidase: CJ263_04220.
26) Crotonoyl-CoA <=> (S)-3-Hydroxybutanoyl-CoA. Reaction R03026. No gene is listed for this step.
27) (S)-3-Hydroxybutanoyl-CoA <=> Acetoacetyl-CoA. (S)-3-Hydroxybutanoyl-CoA + NAD+ <=> Acetoacetyl-CoA + NADH + H+ (R01975, EC 1.1.1.35). Catalysed by 3-hydroxyacyl-CoA dehydrogenase: CJ263_17545.
28) Acetoacetyl-CoA <=> Acetyl-CoA. 2 Acetyl-CoA <=> CoA + Acetoacetyl-CoA (R00238, EC 2.3.1.16, 2.3.1.9). Catalysed by acetyl-CoA C-acetyltransferase: CJ263_15230; acetyl-CoA acyltransferase: CJ263_17540.

Further reactions:
  Hexadecanoic acid <=> Palmitoyl-CoA. ATP + Hexadecanoic acid + CoA <=> AMP + Palmitoyl-CoA + Diphosphate (R01280, EC 6.2.1.3). Catalysed by long-chain-fatty-acid---CoA ligase: CJ263_17555.
  Glutaryl-CoA => Crotonoyl-CoA. Glutaryl-CoA + FAD <=> FADH2 + Crotonoyl-CoA + CO2 (R02487, EC 1.3.8.6). Catalysed by glutaryl-CoA dehydrogenase: CJ263_05320.

Modules complete in this genome:
  beta-Oxidation, acyl-CoA synthesis (M00086)
